# Amino sugar and nucleotide sugar metabolism - Lentzea sp. JNUCC 0626
KEGG pathway lent00520
Organism: Lentzea sp. JNUCC 0626 (Prokaryotes > Bacteria > Actinomycetota > Lentzea)
The steps and any description are KEGG's general ones. This genome's genes are matched to them by orthology.
Only part of this genome's gene assignments is listed here.
Class: Metabolism > Glycan biosynthesis and metabolism

UDP-GlcNAc biosynthesis, prokaryotes, Fru-6P => UDP-GlcNAc (module M00909, complete in this genome)
(1) D-Fructose 6-phosphate => D-Glucosamine 6-phosphate. L-Glutamine + D-Fructose 6-phosphate <=> L-Glutamate + D-Glucosamine 6-phosphate (R00768, EC 2.6.1.16). Catalysed by glutamine---fructose-6-phosphate transaminase (isomerizing): glmS (JNUCC0626_37215).
(2) D-Glucosamine 6-phosphate <=> alpha-D-Glucosamine 1-phosphate. Reaction R02060.
(3) alpha-D-Glucosamine 1-phosphate => N-Acetyl-alpha-D-glucosamine 1-phosphate. Acetyl-CoA + alpha-D-Glucosamine 1-phosphate <=> CoA + N-Acetyl-alpha-D-glucosamine 1-phosphate (R05332, EC 2.3.1.157). Catalysed by bifunctional UDP-N-acetylglucosamine pyrophosphorylase / glucosamine-1-phosphate N-acetyltransferase: glmU (JNUCC0626_29300).
(4) N-Acetyl-alpha-D-glucosamine 1-phosphate => UDP-N-acetyl-alpha-D-glucosamine. UTP + N-Acetyl-alpha-D-glucosamine 1-phosphate <=> Diphosphate + UDP-N-acetyl-alpha-D-glucosamine (R00416, EC 2.7.7.23). Catalysed by bifunctional UDP-N-acetylglucosamine pyrophosphorylase / glucosamine-1-phosphate N-acetyltransferase: glmU.

Modules complete in this genome
* UDP-GlcNAc biosynthesis, prokaryotes, Fru-6P => UDP-GlcNAc (M00909)
* UDP-MurNAc biosynthesis, Fru-6P => UDP-MurNAc (M00995)
